Pathway: Tryptophan metabolism - Hemiscyllium ocellatum (epaulette shark)
KEGG pathway hoc00380
Organism: Hemiscyllium ocellatum (epaulette shark) (Eukaryotes > Animals > other Vertebrates > Cartilaginous fishes)
Genes are placed on KEGG's reference pathway by orthology. The organism may not use every step.
Class: Metabolism > Amino acid metabolism

[Tryptophan metabolism, tryptophan => kynurenine => 2-aminomuconate (module M00038, complete in this genome)]
1. L-Tryptophan => L-Formylkynurenine. L-Tryptophan + Oxygen <=> L-Formylkynurenine (R00678, EC 1.13.11.11, 1.13.11.52). Catalysed by tryptophan 2,3-dioxygenase: 132833273; indoleamine 2,3-dioxygenase: ido1 (132836903).
2. L-Formylkynurenine => L-Kynurenine. L-Formylkynurenine + H2O <=> Formate + L-Kynurenine (R01959, EC 3.5.1.9). Catalysed by arylformamidase: afmid (132827771).
3. L-Kynurenine => 3-Hydroxy-L-kynurenine. L-Kynurenine + Oxygen + NADPH + H+ <=> 3-Hydroxy-L-kynurenine + NADP+ + H2O (R01960, EC 1.14.13.9). Catalysed by kynurenine 3-monooxygenase: 132819359.
4. 3-Hydroxy-L-kynurenine => 3-Hydroxyanthranilate. 3-Hydroxy-L-kynurenine + H2O <=> 3-Hydroxyanthranilate + L-Alanine (R02668, EC 3.7.1.3). Catalysed by kynureninase: kynu (132817330).
5. 3-Hydroxyanthranilate => 2-Amino-3-carboxymuconate semialdehyde. 3-Hydroxyanthranilate + Oxygen <=> 2-Amino-3-carboxymuconate semialdehyde (R02665, EC 1.13.11.6). Catalysed by 3-hydroxyanthranilate 3,4-dioxygenase: haao (132819392).
6. 2-Amino-3-carboxymuconate semialdehyde => 2-Aminomuconate semialdehyde. 2-Amino-3-carboxymuconate semialdehyde <=> 2-Aminomuconate semialdehyde + CO2 (R04323, EC 4.1.1.45). Catalysed by aminocarboxymuconate-semialdehyde decarboxylase: acmsd (132817338).
7. 2-Aminomuconate semialdehyde => 2-Aminomuconate. 2-Aminomuconate semialdehyde + NAD+ + H2O <=> 2-Aminomuconate + H+ + NADH (R03889, EC 1.2.1.32). Catalysed by aminomuconate-semialdehyde dehydrogenase: aldh8a1 (132837337).

[Melatonin biosynthesis, animals, tryptophan => serotonin => melatonin (module M00037, complete in this genome)]
1. L-Tryptophan => 5-Hydroxy-L-tryptophan. Tetrahydrobiopterin + L-Tryptophan + Oxygen <=> 5-Hydroxy-L-tryptophan + Dihydrobiopterin + H2O (R01814, EC 1.14.16.4). Catalysed by tryptophan 5-monooxygenase: 132824170, 132824901.
2. 5-Hydroxy-L-tryptophan => Serotonin. 5-Hydroxy-L-tryptophan <=> Serotonin + CO2 (R02701, EC 4.1.1.28). Catalysed by aromatic-L-amino-acid/L-tryptophan decarboxylase: ddc (132816067).
3. Serotonin => N-Acetylserotonin. Acetyl-CoA + Serotonin <=> CoA + N-Acetylserotonin (R02911, EC 2.3.1.87). Catalysed by arylalkylamine N-acetyltransferase: 132825269.
4. N-Acetylserotonin => Melatonin. S-Adenosyl-L-methionine + N-Acetylserotonin <=> S-Adenosyl-L-homocysteine + Melatonin (R03130, EC 2.1.1.4). Catalysed by acetylserotonin O-methyltransferase: asmt (132816876).

[Further reactions]
* L-Tryptophan => Tryptamine. L-Tryptophan <=> Tryptamine + CO2 (R00685, EC 4.1.1.105, 4.1.1.28). Catalysed by aromatic-L-amino-acid/L-tryptophan decarboxylase: ddc.
* 3-Hydroxyanthranilate => Cinnavalininate. 2 3-Hydroxyanthranilate + 4 Oxygen <=> Cinnavalininate + 2 Superoxide + 2 Hydrogen peroxide + 2 H+ (R02670, EC 1.11.1.6). Catalysed by catalase: cat (132824359).
* Indole-3-acetaldehyde => Indole-3-acetate. Indole-3-acetaldehyde + NAD+ + H2O <=> Indole-3-acetate + NADH + H+ (R02678, EC 1.2.1.3). Catalysed by aldehyde dehydrogenase (NAD+): 132827074, 132830201, 132830589, 132831435; aldehyde dehydrogenase family 9 member A1: aldh9a1a.1 (132818970); aldehyde dehydrogenase family 7 member A1: aldh7a1 (132823781).
* L-Formylkynurenine => Formylanthranilate. L-Formylkynurenine + H2O <=> Formylanthranilate + L-Alanine (R03936, EC 3.7.1.3). Catalysed by kynureninase: kynu.
* Formylanthranilate => Anthranilate. Formylanthranilate + H2O <=> Formate + Anthranilate (R00988, EC 3.5.1.9). Catalysed by arylformamidase: afmid.
* L-Kynurenine => Anthranilate. L-Kynurenine + H2O <=> Anthranilate + L-Alanine (R00987, EC 3.7.1.3). Catalysed by kynureninase: kynu.
* L-Kynurenine => 4-(2-Aminophenyl)-2,4-dioxobutanoate. L-Kynurenine + 2-Oxoglutarate <=> 4-(2-Aminophenyl)-2,4-dioxobutanoate + L-Glutamate (R01956, EC 2.6.1.7). Catalysed by kynurenine---oxoglutarate transaminase / cysteine-S-conjugate beta-lyase / glutamine---phenylpyruvate transaminase: 132818842, 132825887; kynurenine/2-aminoadipate aminotransferase: aadat (132821959).
* 3-Hydroxy-L-kynurenine => 4-(2-Amino-3-hydroxyphenyl)-2,4-dioxobutanoate. 3-Hydroxy-L-kynurenine + 2-Oxoglutarate <=> 4-(2-Amino-3-hydroxyphenyl)-2,4-dioxobutanoate + L-Glutamate (R04171, EC 2.6.1.7). Catalysed by kynurenine---oxoglutarate transaminase / cysteine-S-conjugate beta-lyase / glutamine---phenylpyruvate transaminase: 132818842, 132825887; kynurenine/2-aminoadipate aminotransferase: aadat.
* 3-Hydroxykynurenamine => 4,8-Dihydroxyquinoline. 3-Hydroxykynurenamine + Oxygen <=> 4,8-Dihydroxyquinoline + Ammonia + Hydrogen peroxide (R04907, EC 1.4.3.4). Catalysed by monoamine oxidase: 132820063, maoa (132820765), 132835207.
* 2-Oxoadipate => Glutaryl-CoA. 2-Oxoadipate + CoA + NAD+ <=> Glutaryl-CoA + CO2 + NADH + H+ (R01933, EC 1.2.1.-). Catalysed by dihydrolipoyl dehydrogenase: dldh (132826818); 2-oxoglutarate dehydrogenase E2 component (dihydrolipoamide succinyltransferase): dlst (132818400); 2-oxoadipate dehydrogenase E1 component: dhtkd1 (132826644).
* Glutaryl-CoA => Crotonoyl-CoA. Glutaryl-CoA + Electron-transferring flavoprotein <=> Crotonoyl-CoA + Reduced electron-transferring flavoprotein + CO2 (R02488, EC 1.3.8.6). Catalysed by glutaryl-CoA dehydrogenase: 132835983.
* Crotonoyl-CoA => (S)-3-Hydroxybutanoyl-CoA. (S)-3-Hydroxybutanoyl-CoA <=> Crotonoyl-CoA + H2O (R03026, EC 4.2.1.17). Catalysed by enoyl-CoA hydratase: echs1 (132834933); enoyl-CoA hydratase / long-chain 3-hydroxyacyl-CoA dehydrogenase: 132835039.
* (S)-3-Hydroxybutanoyl-CoA => Acetoacetyl-CoA. (S)-3-Hydroxybutanoyl-CoA + NAD+ <=> Acetoacetyl-CoA + NADH + H+ (R01975, EC 1.1.1.35). Catalysed by 3-hydroxyacyl-CoA dehydrogenase: hadh (132833228).
* Acetoacetyl-CoA => Acetyl-CoA. 2 Acetyl-CoA <=> CoA + Acetoacetyl-CoA (R00238, EC 2.3.1.9). Catalysed by acetyl-CoA C-acetyltransferase: acat1 (132816453), acat2 (132819463).
* 5-Hydroxy-L-tryptophan => 5-Hydroxy-N-formylkynurenine. 5-Hydroxy-L-tryptophan + Oxygen <=> 5-Hydroxy-N-formylkynurenine (R02702, EC 1.13.11.52). Catalysed by indoleamine 2,3-dioxygenase: ido1.
* 5-Hydroxy-N-formylkynurenine => 5-Hydroxykynurenine. 5-Hydroxy-N-formylkynurenine + H2O <=> 5-Hydroxykynurenine + Formate (R04911, EC 3.5.1.9). Catalysed by arylformamidase: afmid.
* 5-Hydroxykynurenine => 5-Hydroxykynurenamine. 5-Hydroxykynurenamine + CO2 <=> 5-Hydroxykynurenine (R04909, EC 4.1.1.28). Catalysed by aromatic-L-amino-acid/L-tryptophan decarboxylase: ddc.
* 5-Hydroxykynurenamine => 4,6-Dihydroxyquinoline. 5-Hydroxykynurenamine + H2O + Oxygen <=> 4,6-Dihydroxyquinoline + Ammonia + Hydrogen peroxide + H2O (R04908, EC 1.4.3.4). Catalysed by monoamine oxidase: 132820063, maoa, 132835207.
* Serotonin => 5-Hydroxyindoleacetaldehyde. Serotonin + H2O + Oxygen <=> 5-Hydroxyindoleacetaldehyde + Ammonia + Hydrogen peroxide (R02908, EC 1.4.3.4). Catalysed by monoamine oxidase: 132820063, maoa, 132835207.
* 5-Hydroxyindoleacetaldehyde => 5-Hydroxyindoleacetate. 5-Hydroxyindoleacetaldehyde + NAD+ + H2O <=> 5-Hydroxyindoleacetate + H+ + NADH (R04903, EC 1.2.1.3). Catalysed by aldehyde dehydrogenase (NAD+): 132827074, 132830201, 132830589, 132831435; aldehyde dehydrogenase family 9 member A1: aldh9a1a.1; aldehyde dehydrogenase family 7 member A1: aldh7a1.
* 5-Hydroxyindoleacetate => 5-Methoxyindoleacetate. S-Adenosyl-L-methionine + 5-Hydroxyindoleacetate <=> S-Adenosyl-L-homocysteine + 5-Methoxyindoleacetate (R04905, EC 2.1.1.4). Catalysed by acetylserotonin O-methyltransferase: asmt.
* 5-Hydroxyindoleacetaldehyde => 5-Hydroxyindoleacetate. 5-Hydroxyindoleacetaldehyde + Oxygen + H2O <=> 5-Hydroxyindoleacetate + Hydrogen peroxide (R04904, EC 1.2.3.1). Catalysed by aldehyde oxidase: 132817668.
* Serotonin => Formyl-5-hydroxykynurenamine. Serotonin + Oxygen <=> Formyl-5-hydroxykynurenamine (R02909, EC 1.13.11.52). Catalysed by indoleamine 2,3-dioxygenase: ido1.
* Melatonin => Formyl-N-acetyl-5-methoxykynurenamine. Melatonin + Oxygen <=> Formyl-N-acetyl-5-methoxykynurenamine (R03628, EC 1.13.11.52). Catalysed by indoleamine 2,3-dioxygenase: ido1.
* Melatonin => 6-Hydroxymelatonin. Melatonin + [Reduced NADPH---hemoprotein reductase] + Oxygen <=> 6-Hydroxymelatonin + [Oxidized NADPH---hemoprotein reductase] + H2O (R03629, EC 1.14.14.1). Catalysed by cytochrome P450 family 1 subfamily B1: cyp1b1 (132831043).
* Tryptamine => Indole-3-acetaldehyde. Tryptamine + H2O + Oxygen <=> Indole-3-acetaldehyde + Ammonia + Hydrogen peroxide (R02173, EC 1.4.3.22, 1.4.3.4). Catalysed by monoamine oxidase: 132820063, maoa, 132835207; diamine oxidase: aoc1 (132815262).

[Modules complete in this genome]
* Melatonin biosynthesis, animals, tryptophan => serotonin => melatonin (M00037)
* Tryptophan metabolism, tryptophan => kynurenine => 2-aminomuconate (M00038)
